CDP-diacylglycerol biosynthesis in Ectothiorhodosinus mongolicus

Class: Phospholipid metabolism. Proteins placed by automatic annotation (unreviewed entries).

Sub-pathway: CDP-diacylglycerol from sn-glycerol 3-phosphate
Step 3 of 3: phosphatidate cytidylyltransferase (EC 2.7.7.41). Genes: SAMN05216526_0333 (A0A1R3VMS1)
  a 1,2-diacyl-sn-glycero-3-phosphate + CTP + H(+) = a CDP-1,2-diacyl-sn-glycerol + diphosphate [RHEA:16229]
